Tyrosine metabolism - Capricornis sumatraensis (Sumatran serow)
KEGG pathway csum00350
Organism: Capricornis sumatraensis (Sumatran serow) (Eukaryotes > Animals > Mammals > Artiodactyla)
Projected from a reference pathway through KEGG orthologs, so not all of it need apply to this organism.
Class: Metabolism > Amino acid metabolism

Catecholamine biosynthesis, tyrosine => dopamine => noradrenaline => adrenaline (module M00042, complete in this genome):
(1) L-Tyrosine => 3,4-Dihydroxy-L-phenylalanine. L-Tyrosine + Oxygen <=> 3,4-Dihydroxy-L-phenylalanine + H2O (R00731, EC 1.14.18.1). Catalysed by tyrosinase: TYR (138084271). Alternatively: Tetrahydrobiopterin + L-Tyrosine + Oxygen <=> 3,4-Dihydroxy-L-phenylalanine + Dihydrobiopterin + H2O (R01815, EC 1.14.16.2). Catalysed by tyrosine 3-monooxygenase: TH (138084229).
(2) 3,4-Dihydroxy-L-phenylalanine => Dopamine. 3,4-Dihydroxy-L-phenylalanine <=> Dopamine + CO2 (R02080, EC 4.1.1.28). Catalysed by aromatic-L-amino-acid/L-tryptophan decarboxylase: DDC (138080479).
(3) Dopamine => L-Noradrenaline. Dopamine + 2 Ascorbate + Oxygen <=> L-Noradrenaline + 2 Monodehydroascorbate + H2O (R02535, EC 1.14.17.1). Catalysed by dopamine beta-monooxygenase: DBH (138084452).
(4) L-Noradrenaline => L-Adrenaline. S-Adenosyl-L-methionine + L-Noradrenaline <=> S-Adenosyl-L-homocysteine + L-Adrenaline (R02533, EC 2.1.1.28). Catalysed by phenylethanolamine N-methyltransferase: PNMT (138084809).

Thyroid hormone biosynthesis, tyrosine => triiodothyronine/thyroxine (module M00043, complete in this genome):
(1) L-Tyrosine => 3-Iodo-L-tyrosine. Hydroiodic acid + 3-Iodo-L-tyrosine <=> Iodine + L-Tyrosine (R03539, EC 1.11.1.8). Catalysed by thyroid peroxidase: TPO (138080824).
(2) 3-Iodo-L-tyrosine => 3,5-Diiodo-L-tyrosine. Hydroiodic acid + 3,5-Diiodo-L-tyrosine <=> 3-Iodo-L-tyrosine + Iodine (R03973, EC 1.11.1.8). Catalysed by thyroid peroxidase: TPO.
(3) 3,5-Diiodo-L-tyrosine => Triiodothyronine. 3-Iodo-L-tyrosine + 3,5-Diiodo-L-tyrosine + Hydrogen peroxide <=> Triiodothyronine + Dehydroalanine + 2 H2O (R03953, EC 1.11.1.8). Catalysed by thyroid peroxidase: TPO.
(4) From the product of step 2: 3,5-Diiodo-L-tyrosine => Thyroxine. 2 3,5-Diiodo-L-tyrosine + Hydrogen peroxide <=> Thyroxine + Dehydroalanine + 2 H2O (R03208, EC 1.11.1.8). Catalysed by thyroid peroxidase: TPO.

Tyrosine degradation, tyrosine => homogentisate (module M00044, partly present):
(1) L-Tyrosine => 3-(4-Hydroxyphenyl)pyruvate. L-Tyrosine + 2-Oxoglutarate <=> 3-(4-Hydroxyphenyl)pyruvate + L-Glutamate (R00734, EC 2.6.1.1, 2.6.1.5). Catalysed by tyrosine aminotransferase: TAT (138095845); aspartate aminotransferase, cytoplasmic: GOT1 (138070179), GOT1L1 (138078046); aspartate aminotransferase, mitochondrial: GOT2 (138095867). Alternatively: L-Tyrosine + H2O + Oxygen <=> 3-(4-Hydroxyphenyl)pyruvate + Ammonia + Hydrogen peroxide (R00729, EC 1.4.3.2). Catalysed by L-amino-acid oxidase: 138070554, IL4I1 (138096857).
(2) 3-(4-Hydroxyphenyl)pyruvate => Homogentisate. Reaction R02521. No gene is listed for this step.
(3) Homogentisate => 4-Maleylacetoacetate. Homogentisate + Oxygen <=> 4-Maleylacetoacetate (R02519, EC 1.13.11.5). Catalysed by homogentisate 1,2-dioxygenase: HGD (138072591).
(4) 4-Maleylacetoacetate <=> 4-Fumarylacetoacetate (R03181, EC 5.2.1.2). Catalysed by maleylacetoacetate isomerase: GSTZ1 (138072911).
(5) 4-Fumarylacetoacetate => Acetoacetate + Fumarate. Acetoacetate + Fumarate <=> 4-Fumarylacetoacetate + H2O (R01364, EC 3.7.1.2). Catalysed by fumarylacetoacetase: FAH (138095185).

Further reactions:
  3,4-Dihydroxyphenylacetaldehyde => 3,4-Dihydroxyphenylacetate. 3,4-Dihydroxyphenylacetaldehyde + NAD+ + H2O <=> 3,4-Dihydroxyphenylacetate + NADH + H+ (R03300, EC 1.2.1.5). Catalysed by aldehyde dehydrogenase (NAD(P)+): ALDH3B1 (138083171), 138083405, ALDH3A1 (138083626).
  3,4-Dihydroxyphenylacetate => Homovanillate. S-Adenosyl-L-methionine + 3,4-Dihydroxyphenylacetate <=> S-Adenosyl-L-homocysteine + Homovanillate (R03304, EC 2.1.1.6). Catalysed by catechol O-methyltransferase: 138092901, COMT (138093923).
  3,4-Dihydroxyphenylacetaldehyde => 3,4-Dihydroxyphenylacetate. 3,4-Dihydroxyphenylacetaldehyde + NADP+ + H2O <=> 3,4-Dihydroxyphenylacetate + NADPH + H+ (R03302, EC 1.2.1.5). Catalysed by aldehyde dehydrogenase (NAD(P)+): ALDH3B1, 138083405, ALDH3A1.
  L-Dopachrome <=> 5,6-Dihydroxyindole-2-carboxylate (R03673, EC 5.3.3.12). Catalysed by dopachrome tautomerase: DCT (138089231).
  5,6-Dihydroxyindole-2-carboxylate => 5,6-Indolequinone-2-carboxylic acid. 2 5,6-Dihydroxyindole-2-carboxylate + Oxygen <=> 2 5,6-Indolequinone-2-carboxylic acid + 2 H2O (R08965, EC 1.14.18.-). Catalysed by tyrosinase-related protein 1: TYRP1 (138081132).
  5,6-Dihydroxyindole => Indole-5,6-quinone. 2 5,6-Dihydroxyindole + Oxygen <=> 2 Indole-5,6-quinone + 2 H2O (R04884, EC 1.14.18.1). Catalysed by tyrosinase: TYR.
  L-Tyrosine => Tyramine. L-Tyrosine <=> Tyramine + CO2 (R00736, EC 4.1.1.28). Catalysed by aromatic-L-amino-acid/L-tryptophan decarboxylase: DDC.
  Tyramine => 4-Hydroxyphenylacetaldehyde. Tyramine + H2O + Oxygen <=> 4-Hydroxyphenylacetaldehyde + Ammonia + Hydrogen peroxide (R02382, EC 1.4.3.4). Catalysed by monoamine oxidase: MAOA (138070808), MAOB (138071419).
  4-Hydroxyphenylacetaldehyde <=> 4-Hydroxyphenylacetate. 4-Hydroxyphenylacetaldehyde + NAD+ + H2O <=> 4-Hydroxyphenylacetate + NADH + H+ (R02695, EC 1.2.1.5). Catalysed by aldehyde dehydrogenase (NAD(P)+): ALDH3B1, 138083405, ALDH3A1.
  3-Fumarylpyruvate => Pyruvate + Fumarate. 3-Fumarylpyruvate + H2O <=> Fumarate + Pyruvate (R01085, EC 3.7.1.5). Catalysed by acylpyruvate hydrolase: FAHD1 (138076464).
  4-Hydroxyphenylacetaldehyde <=> 4-Hydroxyphenylacetate. 4-Hydroxyphenylacetaldehyde + NADP+ + H2O <=> 4-Hydroxyphenylacetate + NADPH + H+ (R02697, EC 1.2.1.5). Catalysed by aldehyde dehydrogenase (NAD(P)+): ALDH3B1, 138083405, ALDH3A1.
  L-Tyrosine => Dopaquinone. 3,4-Dihydroxy-L-phenylalanine + L-Tyrosine + Oxygen <=> Dopaquinone + 3,4-Dihydroxy-L-phenylalanine + H2O (R02078, EC 1.14.18.1). Catalysed by tyrosinase: TYR.
  3-(4-Hydroxyphenyl)pyruvate <=> 2-Hydroxy-3-(4-hydroxyphenyl)propenoate (R03342, EC 5.3.2.1). Catalysed by phenylpyruvate tautomerase: MIF (138093981).
  Dopamine => 3,4-Dihydroxyphenylacetaldehyde. Dopamine + H2O + Oxygen <=> 3,4-Dihydroxyphenylacetaldehyde + Ammonia + Hydrogen peroxide (R04300, EC 1.4.3.4). Catalysed by monoamine oxidase: MAOA, MAOB.
  Dopamine => 3-Methoxytyramine. S-Adenosyl-L-methionine + Dopamine <=> S-Adenosyl-L-homocysteine + 3-Methoxytyramine (R04301, EC 2.1.1.6). Catalysed by catechol O-methyltransferase: 138092901, COMT.
  3-Methoxytyramine => 3-Methoxy-4-hydroxyphenylacetaldehyde. 3-Methoxytyramine + H2O + Oxygen <=> 3-Methoxy-4-hydroxyphenylacetaldehyde + Hydrogen peroxide + Ammonia (R04890, EC 1.4.3.4). Catalysed by monoamine oxidase: MAOA, MAOB.
  3-Methoxy-4-hydroxyphenylacetaldehyde => Homovanillate. 3-Methoxy-4-hydroxyphenylacetaldehyde + NAD+ + H2O <=> Homovanillate + NADH + H+ (R04888, EC 1.2.1.5). Catalysed by aldehyde dehydrogenase (NAD(P)+): ALDH3B1, 138083405, ALDH3A1.
  3-Methoxy-4-hydroxyphenylacetaldehyde => Homovanillate. 3-Methoxy-4-hydroxyphenylacetaldehyde + NADP+ + H2O <=> Homovanillate + NADPH + H+ (R04889, EC 1.2.1.5). Catalysed by aldehyde dehydrogenase (NAD(P)+): ALDH3B1, 138083405, ALDH3A1.
  L-Noradrenaline => 3,4-Dihydroxymandelaldehyde. L-Noradrenaline + H2O + Oxygen <=> 3,4-Dihydroxymandelaldehyde + Ammonia + Hydrogen peroxide (R02532, EC 1.4.3.4). Catalysed by monoamine oxidase: MAOA, MAOB.
  3,4-Dihydroxymandelaldehyde <=> 3,4-Dihydroxymandelate. 3,4-Dihydroxymandelaldehyde + NAD+ + H2O <=> 3,4-Dihydroxymandelate + NADH + H+ (R04882, EC 1.2.1.5). Catalysed by aldehyde dehydrogenase (NAD(P)+): ALDH3B1, 138083405, ALDH3A1.
  3,4-Dihydroxymandelate <=> 3-Methoxy-4-hydroxymandelate. S-Adenosyl-L-methionine + 3,4-Dihydroxymandelate <=> S-Adenosyl-L-homocysteine + 3-Methoxy-4-hydroxymandelate (R04887, EC 2.1.1.6). Catalysed by catechol O-methyltransferase: 138092901, COMT.
  3,4-Dihydroxymandelaldehyde <=> 3,4-Dihydroxymandelate. 3,4-Dihydroxymandelaldehyde + NADP+ + H2O <=> 3,4-Dihydroxymandelate + NADPH + H+ (R04883, EC 1.2.1.5). Catalysed by aldehyde dehydrogenase (NAD(P)+): ALDH3B1, 138083405, ALDH3A1.
  L-Noradrenaline => L-Normetanephrine. S-Adenosyl-L-methionine + L-Noradrenaline <=> S-Adenosyl-L-homocysteine + L-Normetanephrine (R02534, EC 2.1.1.6). Catalysed by catechol O-methyltransferase: 138092901, COMT.
  L-Normetanephrine => 3-Methoxy-4-hydroxyphenylglycolaldehyde. L-Normetanephrine + H2O + Oxygen <=> 3-Methoxy-4-hydroxyphenylglycolaldehyde + Ammonia + Hydrogen peroxide (R04893, EC 1.4.3.4). Catalysed by monoamine oxidase: MAOA, MAOB.
  3-Methoxy-4-hydroxyphenylglycolaldehyde => 3-Methoxy-4-hydroxymandelate. 3-Methoxy-4-hydroxyphenylglycolaldehyde + NAD+ + H2O <=> 3-Methoxy-4-hydroxymandelate + NADH + H+ (R04891, EC 1.2.1.5). Catalysed by aldehyde dehydrogenase (NAD(P)+): ALDH3B1, 138083405, ALDH3A1.
  3-Methoxy-4-hydroxyphenylglycolaldehyde => 3-Methoxy-4-hydroxymandelate. 3-Methoxy-4-hydroxyphenylglycolaldehyde + NADP+ + H2O <=> 3-Methoxy-4-hydroxymandelate + NADPH + H+ (R04892, EC 1.2.1.5). Catalysed by aldehyde dehydrogenase (NAD(P)+): ALDH3B1, 138083405, ALDH3A1.
  L-Adrenaline => 3,4-Dihydroxymandelaldehyde. L-Adrenaline + H2O + Oxygen <=> 3,4-Dihydroxymandelaldehyde + Methylamine + Hydrogen peroxide (R02919, EC 1.4.3.4). Catalysed by monoamine oxidase: MAOA, MAOB.
  L-Adrenaline => L-Metanephrine. S-Adenosyl-L-methionine + L-Adrenaline <=> S-Adenosyl-L-homocysteine + L-Metanephrine (R02920, EC 2.1.1.6). Catalysed by catechol O-methyltransferase: 138092901, COMT.
  L-Metanephrine => 3-Methoxy-4-hydroxyphenylglycolaldehyde. L-Metanephrine + H2O + Oxygen <=> 3-Methoxy-4-hydroxyphenylglycolaldehyde + Hydrogen peroxide + Methylamine (R04894, EC 1.4.3.4). Catalysed by monoamine oxidase: MAOA, MAOB.
  3,4-Dihydroxyphenylethyleneglycol <=> 3,4-Dihydroxymandelaldehyde. 3,4-Dihydroxyphenylethyleneglycol + NAD+ <=> 3,4-Dihydroxymandelaldehyde + NADH + H+ (R04880, EC 1.1.1.1). Catalysed by S-(hydroxymethyl)glutathione dehydrogenase / alcohol dehydrogenase: 138081741; alcohol dehydrogenase 1/7: 138082337; alcohol dehydrogenase 6: 138081755; alcohol dehydrogenase 4: 138082456.
  3,4-Dihydroxyphenylethyleneglycol => 3-Methoxy-4-hydroxyphenylethyleneglycol. S-Adenosyl-L-methionine + 3,4-Dihydroxyphenylethyleneglycol <=> S-Adenosyl-L-homocysteine + 3-Methoxy-4-hydroxyphenylethyleneglycol (R04881, EC 2.1.1.6). Catalysed by catechol O-methyltransferase: 138092901, COMT.

Modules complete in this genome:
  Thyroid hormone biosynthesis, tyrosine => triiodothyronine/thyroxine (M00043)
  Catecholamine biosynthesis, tyrosine => dopamine => noradrenaline => adrenaline (M00042)
